# Lipid metabolism > glycerolipid biosynthesis > phosphatidate > lyso-glycerophospholipid acyltransferase

Organism: Calamus simplicifolius
Source: MapMan bin assignment (PLAZA 5.0)

Genes assigned to this bin (1):
- CALSI_Maker00036008

Identifier: 5.2.1.5
Parent bin: Lipid metabolism > glycerolipid biosynthesis > phosphatidate
